CTP biosynthesis via de novo pathway in Marinobacterium stanieri

Class: Pyrimidine metabolism. Proteins placed by automatic annotation (unreviewed entries).

Sub-pathway: UDP from UMP (UMPK route)
Step 1 of 1: UMP kinase (EC 2.7.4.22). Genes: pyrH (SAMN05421647_108138, A0A1N6VAJ1)
  UMP + ATP = UDP + ADP [RHEA:24400]

Sub-pathway: CTP from UDP
Step 2 of 2: CTP synthase (glutamine hydrolyzing) (EC 6.3.4.2). Genes: pyrG (SAMN05421647_108153, A0A1N6VBA9)
  UTP + L-glutamine + ATP + H2O = CTP + L-glutamate + ADP + phosphate + 2 H(+) [RHEA:26426]
  L-glutamine + H2O = L-glutamate + NH4(+) [RHEA:15889]
  UTP + NH4(+) + ATP = CTP + ADP + phosphate + 2 H(+) [RHEA:16597]
